Organism: Marchantia polymorpha
Source: MapMan bin assignment (MapMan store resource 538)

Genes assigned to this bin (1):
- mapoly0073s0064

MapMan bin: Multi-process regulation > G-protein-dependent signalling > heterotrimeric G-protein complex > component gamma
Identifier: 27.9.2.4
Parent bin: Multi-process regulation > G-protein-dependent signalling > heterotrimeric G-protein complex
